1-deoxy-D-xylulose 5-phosphate biosynthesis in Beggiatoa leptomitoformis

Class: Metabolic intermediate biosynthesis. Proteins placed by automatic annotation (unreviewed entries).

Sub-pathway: 1-deoxy-D-xylulose 5-phosphate from D-glyceraldehyde 3-phosphate and pyruvate
Step 1 of 1: 1-deoxy-D-xylulose-5-phosphate synthase (EC 2.2.1.7). Genes: dxs (BLE401_02070, A0A2N9YAX1)
  D-glyceraldehyde 3-phosphate + pyruvate + H(+) = 1-deoxy-D-xylulose 5-phosphate + CO2 [RHEA:12605]
